Proline degradation in Stutzerimonas stutzeri A1501

Genome GCF_000013785.1 (Gammaproteobacteria); 2 of 2 orthologous groups present.

- AdhE, Succinate-semialdehyde dehydrogenase (COG1012; EC 1.2.1.16): PST_RS00240 (WP_011911298.1, 497 aa), PST_RS00500 (WP_020309040.1, 482 aa), PST_RS02550 (WP_011911728.1, 500 aa), PST_RS03125 (WP_011911841.1, 480 aa), PST_RS03775 (WP_011911952.1, 488 aa), PST_RS08835 (WP_011912900.1, 490 aa), PST_RS09745 (WP_011913070.1, 503 aa), PST_RS10485 (WP_011913206.1, 506 aa), PST_RS17410 (WP_011914517.1, 542 aa), PST_RS18325 (WP_011914694.1, 506 aa), PST_RS19905 (WP_041755833.1, 470 aa)
  (1) succinate semialdehyde + NADP(+) + H2O = succinate + NADPH + 2 H(+). (2) succinate semialdehyde + NAD(+) + H2O = succinate + NADH + 2 H(+)
- PutA, Proline dehydrogenase (COG0506; EC 1.5.5.2): PST_RS06320 (WP_011912423.1, 1053 aa)
  L-proline + a quinone = (S)-1-pyrroline-5-carboxylate + a quinol + H(+)
